EMBL GEMs Paracoccus denitrificans PD1222: Putative Transporters
Organism: Paracoccus denitrificans PD1222
3 reactions and 1 gene.
The model file names no subsystems; reactions are grouped by the subsystem or pathway that their identifiers have in BiGG, VMH, KEGG or MetaCyc, so a group may be only a fragment of its pathway.

1. Cyanate transport via proton symport
   Cyanate [extracellular space] + H+ [extracellular space] → Cyanate [cytosol] + H+ [cytosol]
   Genes: EO213_RS21640 [WP_011750481_1]

2. D-galactarte transport via proton symport, reversible
   D-Galactarate [extracellular space] + H+ [extracellular space] ⇌ D-Galactarate [cytosol] + H+ [cytosol]

3. 4-aminobutyrate/glutamate antiport
   4-Aminobutanoate [cytosol] + L-Glutamate [extracellular space] ⇌ L-Glutamate [cytosol] + 4-Aminobutanoate [extracellular space]